# Methane metabolism - Halioglobus maricola
KEGG pathway halc00680
Organism: Halioglobus maricola (Prokaryotes > Bacteria > other Gammaproteobacteria > Halioglobus)
Projected from a reference pathway through KEGG orthologs, so not all of it need apply to this organism.
Class: Metabolism > Energy metabolism

Methane is metabolized principally by methanotrophs and methanogens in the global carbon cycle. Methanotrophs consume methane as the only source of carbon, while methanogens produce methane as a metabolic byproduct. Methylotrophs, which are microorganisms that can obtain energy for growth by oxidizing one-carbon compounds, such as methanol and methane, are situated between methanotrophs and methanogens. Methanogens can obtain energy for growth by converting a limited number of substrates to methane under anaerobic conditions. Three types of methanogenic pathways are known: CO2 to methane, methanol to methane, and acetate to methane. Methanogens use 2-mercaptoethanesulfonate (CoM; coenzyme M) as the terminal methyl carrier in methanogenesis and have four enzymes for CoM biosynthesis. Coenzyme B-Coenzyme M heterodisulfide reductase (Hdr), requiring for the final reaction steps of methanogenic pathway, is divided into two types: cytoplasmic HdrABC in most methanogens and membrane-bound HdrED in Methanosarcina species. In methanotrophs and methyltrophs methane is oxidized to form formaldehyde, which is at the diverging point for further oxidation to CO2 for energy source and assimilation for biosynthesis. There are three pathways that convert formaldehyde to C2 or C3 compounds: serine pathway, ribulose monophosphate pathway, and xylulose monophosphate pathway. The first two pathways are found in prokaryotes and the third is found in yeast. As a special case of methylotrophs, various amines can be used as carbon sources in trimethylamine metabolism.

Serine biosynthesis, glycerate-3P => serine (module M00020, complete in this genome):
(1) 3-Phospho-D-glycerate => 3-Phosphonooxypyruvate. 3-Phospho-D-glycerate + NAD+ <=> 3-Phosphonooxypyruvate + NADH + H+ (R01513, EC 1.1.1.95). Catalysed by D-3-phosphoglycerate dehydrogenase / 2-oxoglutarate reductase: EY643_00505, EY643_09565.
(2) 3-Phosphonooxypyruvate => O-Phospho-L-serine. O-Phospho-L-serine + 2-Oxoglutarate <=> 3-Phosphonooxypyruvate + L-Glutamate (R04173, EC 2.6.1.52). Catalysed by phosphoserine aminotransferase: serC (EY643_06500).
(3) O-Phospho-L-serine => L-Serine. O-Phospho-L-serine + H2O <=> L-Serine + Orthophosphate (R00582, EC 3.1.3.3). Catalysed by phosphoserine phosphatase: serB (EY643_18755); phosphoserine / homoserine phosphotransferase: thrH (EY643_10255).

Formaldehyde assimilation, serine pathway (module M00346, partly present):
(1) Glycine => L-Serine. 5,10-Methylenetetrahydrofolate + Glycine + H2O <=> Tetrahydrofolate + L-Serine (R00945, EC 2.1.2.1). Catalysed by glycine hydroxymethyltransferase: EY643_02805.
(2) L-Serine => Hydroxypyruvate. L-Serine + Glyoxylate <=> Hydroxypyruvate + Glycine (R00588, EC 2.6.1.45). Catalysed by alanine-glyoxylate transaminase / serine-glyoxylate transaminase / serine-pyruvate transaminase: EY643_11370.
(3) Hydroxypyruvate => D-Glycerate. Reaction R01388. No gene is listed for this step.
(4) D-Glycerate => 2-Phospho-D-glycerate. Reaction R08572. No gene is listed for this step.
(5) 2-Phospho-D-glycerate <=> Phosphoenolpyruvate. 2-Phospho-D-glycerate <=> Phosphoenolpyruvate + H2O (R00658, EC 4.2.1.11). Catalysed by enolase 1/2/3: EY643_07585.
(6) Phosphoenolpyruvate => Oxaloacetate. Orthophosphate + Oxaloacetate <=> H2O + Phosphoenolpyruvate + CO2 (R00345, EC 4.1.1.31). Catalysed by phosphoenolpyruvate carboxylase: EY643_13435.
(7) Oxaloacetate => (S)-Malate. (S)-Malate + NAD+ <=> Oxaloacetate + NADH + H+ (R00342, EC 1.1.1.37). Catalysed by malate dehydrogenase: EY643_09460.
(8) (S)-Malate => L-Malyl-CoA. Reaction R01256. No gene is listed for this step.
(9) L-Malyl-CoA => Glyoxylate. Reaction R00473. No gene is listed for this step.
(10) Glyoxylate => Glycine. Reaction R00588 (EY643_11370), as in step 2 of module M00346.

F420 biosynthesis, archaea (module M00378, partly present):
(1) 5-Amino-6-(1-D-ribitylamino)uracil => 5-Amino-5-(4-hydroxybenzyl)-6-(D-ribitylimino)-5,6-dihydrouracil. 5-Amino-6-(1-D-ribitylamino)uracil + L-Tyrosine + S-Adenosyl-L-methionine <=> 5-Amino-5-(4-hydroxybenzyl)-6-(D-ribitylimino)-5,6-dihydrouracil + Iminoglycine + L-Methionine + 5'-Deoxyadenosine (R12161, EC 2.5.1.147). Catalysed by FO synthase: cofH (EY643_13155).
(2) 5-Amino-5-(4-hydroxybenzyl)-6-(D-ribitylimino)-5,6-dihydrouracil => 7,8-Didemethyl-8-hydroxy-5-deazariboflavin. 5-Amino-5-(4-hydroxybenzyl)-6-(D-ribitylimino)-5,6-dihydrouracil + S-Adenosyl-L-methionine <=> 7,8-Didemethyl-8-hydroxy-5-deazariboflavin + Ammonia + L-Methionine + 5'-Deoxyadenosine (R12162, EC 4.3.1.32). Catalysed by FO synthase: cofH.
(3) New starting compound: (2S)-2-Phospholactate => (2S)-Lactyl-2-diphospho-5'-guanosine. Reaction R09397. No gene is listed for this step.
(4) (2S)-Lactyl-2-diphospho-5'-guanosine + 7,8-Didemethyl-8-hydroxy-5-deazariboflavin => Coenzyme F420-0. 7,8-Didemethyl-8-hydroxy-5-deazariboflavin + (2S)-Lactyl-2-diphospho-5'-guanosine <=> Coenzyme F420-0 + GMP (R09398, EC 2.7.8.28). Catalysed by LPPG:FO 2-phospho-L-lactate transferase: EY643_13160.
(5) Coenzyme F420-0 => Coenzyme F420-1. Coenzyme F420-0 + GTP + L-Glutamate <=> Coenzyme F420-1 + GDP + Orthophosphate (R09399, EC 6.3.2.31). Catalysed by coenzyme F420-0:L-glutamate ligase / coenzyme F420-1:gamma-L-glutamate ligase: cofE (EY643_13165).
(6) Coenzyme F420-1 => Coenzyme F420. Coenzyme F420-1 + GTP + L-Glutamate <=> Coenzyme F420 + GDP + Orthophosphate (R09400, EC 6.3.2.34). Catalysed by coenzyme F420-0:L-glutamate ligase / coenzyme F420-1:gamma-L-glutamate ligase: cofE.

Formaldehyde assimilation, ribulose monophosphate pathway (module M00345, partly present):
(1) D-Ribulose 5-phosphate + Formaldehyde => D-arabino-Hex-3-ulose 6-phosphate. Reaction R05338. No gene is listed for this step.
(2) D-arabino-Hex-3-ulose 6-phosphate => D-Fructose 6-phosphate. Reaction R05339. No gene is listed for this step.
(3) D-Fructose 6-phosphate => D-Fructose 1,6-bisphosphate. ATP + D-Fructose 6-phosphate <=> ADP + D-Fructose 1,6-bisphosphate (R00756, EC 2.7.1.11). Catalysed by ATP-dependent phosphofructokinase / diphosphate-dependent phosphofructokinase: EY643_16325.
(4) D-Fructose 1,6-bisphosphate <=> D-Glyceraldehyde 3-phosphate. D-Fructose 1,6-bisphosphate <=> Glycerone phosphate + D-Glyceraldehyde 3-phosphate (R01068, EC 4.1.2.13). Catalysed by fructose-bisphosphate aldolase, class II: EY643_18995.

Further reactions:
- 5,10-Methylenetetrahydromethanopterin => 5-Methyl-5,6,7,8-tetrahydromethanopterin. 5,10-Methylenetetrahydromethanopterin + Reduced coenzyme F420 <=> 5-Methyl-5,6,7,8-tetrahydromethanopterin + Coenzyme F420 (R04464, EC 1.5.98.2). Catalysed by 5,10-methylenetetrahydromethanopterin reductase: EY643_08545.
- Acetate <=> Acetyl-CoA. ATP + Acetate + CoA <=> AMP + Diphosphate + Acetyl-CoA (R00235, EC 6.2.1.1). Catalysed by acetyl-CoA synthetase: acs (EY643_03595), EY643_06805.
- (2R)-3-Sulfolactate => 3-Sulfopyruvate. (2R)-3-Sulfolactate + NAD+ <=> 3-Sulfopyruvate + NADH + H+ (R07136, EC 1.1.1.37). Catalysed by malate dehydrogenase: EY643_09460.
- L-Serine => 5,10-Methylenetetrahydromethanopterin. L-Serine + 5,6,7,8-Tetrahydromethanopterin <=> 5,10-Methylenetetrahydromethanopterin + Glycine + H2O (R09099, EC 2.1.2.1). Catalysed by glycine hydroxymethyltransferase: EY643_02805.
- 2-Phospho-D-glycerate <=> 3-Phospho-D-glycerate (R01518, EC 5.4.2.12). Catalysed by 2,3-bisphosphoglycerate-independent phosphoglycerate mutase: EY643_18835.
- Enolpyruvoyl-2-diphospho-5'-guanosine + 7,8-Didemethyl-8-hydroxy-5-deazariboflavin => Dehydro coenzyme F420-0. Enolpyruvoyl-2-diphospho-5'-guanosine + 7,8-Didemethyl-8-hydroxy-5-deazariboflavin <=> GMP + Dehydro coenzyme F420-0 (R12648, EC 2.7.8.28). Catalysed by LPPG:FO 2-phospho-L-lactate transferase: EY643_13160.
- Formate => CO2. Formate + NAD+ <=> H+ + CO2 + NADH (R00519, EC 1.17.1.9). Catalysed by formate dehydrogenase major subunit: EY643_08150; formate dehydrogenase iron-sulfur subunit: EY643_08145; formate dehydrogenase subunit delta: EY643_08160; formate dehydrogenase subunit gamma: EY643_08140.
- S-(Hydroxymethyl)glutathione => S-Formylglutathione. S-(Hydroxymethyl)glutathione + NAD+ <=> S-Formylglutathione + NADH + H+ (R06983, EC 1.1.1.284). Catalysed by S-(hydroxymethyl)glutathione dehydrogenase / alcohol dehydrogenase: EY643_08130.
- S-Formylglutathione => Formate. S-Formylglutathione + H2O <=> Formate + Glutathione (R00527, EC 3.1.2.12). Catalysed by S-formylglutathione hydrolase: fghA (EY643_08135).

Modules complete in this genome:
- Serine biosynthesis, glycerate-3P => serine (M00020)
